A KEGG organism pathway
Organism: Candidatus Schneideria nysicola (Prokaryotes > Bacteria > Enterobacteria > Schneideria)
Projected from a reference pathway through KEGG orthologs, so not all of it need apply to this organism.

## Reaction sequence 1 (genes listed for only part of it)
(1) CO2 + D-Ribulose 1,5-bisphosphate => 3-Phospho-D-glycerate. Reaction R00024. No gene is listed for this step.
(2) 3-Phospho-D-glycerate => 3-Phospho-D-glyceroyl phosphate. ATP + 3-Phospho-D-glycerate <=> ADP + 3-Phospho-D-glyceroyl phosphate (R01512, EC 2.7.2.3). Catalysed by phosphoglycerate kinase: KEC38_00070.
(3) 3-Phospho-D-glyceroyl phosphate => D-Glyceraldehyde 3-phosphate. D-Glyceraldehyde 3-phosphate + Orthophosphate + NAD+ <=> 3-Phospho-D-glyceroyl phosphate + NADH + H+ (R01061, EC 1.2.1.12). Catalysed by glyceraldehyde 3-phosphate dehydrogenase (phosphorylating): gap (KEC38_00275).
(4) D-Glyceraldehyde 3-phosphate <=> Glycerone phosphate (R01015, EC 5.3.1.1). Catalysed by triosephosphate isomerase (TIM): tpiA (KEC38_01920).
(5) D-Glyceraldehyde 3-phosphate + Glycerone phosphate => D-Fructose 1,6-bisphosphate. D-Fructose 1,6-bisphosphate <=> Glycerone phosphate + D-Glyceraldehyde 3-phosphate (R01068, EC 4.1.2.13). Catalysed by fructose-bisphosphate aldolase, class II: fbaA (KEC38_00065).
(6) D-Fructose 1,6-bisphosphate => D-Fructose 6-phosphate. Reaction R00762. No gene is listed for this step.
(7) D-Fructose 6-phosphate + D-Glyceraldehyde 3-phosphate <=> D-Erythrose 4-phosphate + D-Xylulose 5-phosphate (R01067, EC 2.2.1.1). Catalysed by transketolase: tkt (KEC38_01100).
(8) D-Erythrose 4-phosphate + Glycerone phosphate => Sedoheptulose 1,7-bisphosphate. Sedoheptulose 1,7-bisphosphate <=> Glycerone phosphate + D-Erythrose 4-phosphate (R01829, EC 4.1.2.13). Catalysed by fructose-bisphosphate aldolase, class II: fbaA.
(9) From the product of step 7: D-Erythrose 4-phosphate + D-Fructose 6-phosphate => Sedoheptulose 7-phosphate + D-Glyceraldehyde 3-phosphate. Sedoheptulose 7-phosphate + D-Glyceraldehyde 3-phosphate <=> D-Erythrose 4-phosphate + D-Fructose 6-phosphate (R08575, EC 2.2.1.2). Catalysed by transaldolase: tal (KEC38_01095).
(10) From the product of step 8: Sedoheptulose 1,7-bisphosphate => Sedoheptulose 7-phosphate. Reaction R01845. No gene is listed for this step.
(11) Sedoheptulose 7-phosphate + D-Glyceraldehyde 3-phosphate <=> D-Ribose 5-phosphate + D-Xylulose 5-phosphate (R01641, EC 2.2.1.1). Catalysed by transketolase: tkt.
(12) D-Ribose 5-phosphate <=> D-Ribulose 5-phosphate (R01056, EC 5.3.1.6). Catalysed by ribose 5-phosphate isomerase A: rpiA (KEC38_01925).
(13) From the product of step 11: D-Xylulose 5-phosphate => D-Ribulose 5-phosphate. D-Ribulose 5-phosphate <=> D-Xylulose 5-phosphate (R01529, EC 5.1.3.1). Catalysed by ribulose-phosphate 3-epimerase: rpe (KEC38_00520).
(14) D-Ribulose 5-phosphate => D-Ribulose 1,5-bisphosphate. Reaction R01523. No gene is listed for this step.

This pathway is Carbon fixation in photosynthetic organisms - Candidatus Schneideria nysicola.
KEGG pathway sny00710
Class: Metabolism > Energy metabolism
